Organism: Marchantia polymorpha
Source: MapMan bin assignment (MapMan store resource 538)

Component (1):
mapoly0001s0137

Component (1):
mapoly0014s0074

MapMan bin: DNA damage response > nonhomologous end-joining (NHEJ) repair > LIG4-XRCC4 ligase complex
Identifier: 14.4.3
Parent bin: DNA damage response > nonhomologous end-joining (NHEJ) repair
Child terms with annotated genes: DNA damage response > nonhomologous end-joining (NHEJ) repair > LIG4-XRCC4 ligase complex > DNA ligase component LIG4 (1); DNA damage response > nonhomologous end-joining (NHEJ) repair > LIG4-XRCC4 ligase complex > component XRCC4 (1)
